Organism: Rheinheimera mesophila. Proteins placed by automatic annotation (unreviewed entries).

Sub-pathway: glycine from L-threonine
Step 1 of 2: L-threonine 3-dehydrogenase (EC 1.1.1.103). Genes: tdh (EIK76_07415, A0A3P3QS87)
  L-threonine + NAD(+) = (2S)-2-amino-3-oxobutanoate + NADH + H(+) [RHEA:13161]
Step 2 of 2: glycine C-acetyltransferase (EC 2.3.1.29). Genes: kbl (EIK76_07420, A0A3P3QRG2)
  glycine + acetyl-CoA = (2S)-2-amino-3-oxobutanoate + CoA [RHEA:20736]

Pathway: L-threonine degradation via oxydo-reductase pathway (amino-acid degradation) in Rheinheimera mesophila.
